Biotin biosynthesis in Stratiformator vulcanicus

Class: Cofactor biosynthesis. Proteins placed by automatic annotation (unreviewed entries).

Sub-pathway: 7,8-diaminononanoate from 8-amino-7-oxononanoate (SAM route)
Step 1 of 1: adenosylmethionine--8-amino-7-oxononanoate transaminase (EC 2.6.1.62). Genes: bioK (Pan189_37550, A0A517R653)
  (8S)-8-amino-7-oxononanoate + S-adenosyl-L-methionine = S-adenosyl-4-methylsulfanyl-2-oxobutanoate + (7R,8S)-7,8-diammoniononanoate [RHEA:16861]

Sub-pathway: biotin from 7,8-diaminononanoate
Step 1 of 2: dethiobiotin synthase (EC 6.3.3.3). Genes: bioD1 (Pan189_31020, A0A517R4A9)
  (7R,8S)-7,8-diammoniononanoate + CO2 + ATP = (4R,5S)-dethiobiotin + ADP + phosphate + 3 H(+) [RHEA:15805]
  (7R,8S)-8-amino-7-(carboxyamino)nonanoate + ATP = (4R,5S)-dethiobiotin + ADP + phosphate + H(+) [RHEA:63684]
Step 2 of 2: biotin synthase (EC 2.8.1.6). Genes: bioB (Pan189_23730, A0A517R284)
  (4R,5S)-dethiobiotin + (sulfur carrier)-SH + 2 reduced [2Fe-2S]-[ferredoxin] + 2 S-adenosyl-L-methionine = (sulfur carrier)-H + biotin + 2 5'-deoxyadenosine + 2 L-methionine + 2 oxidized [2Fe-2S]-[ferredoxin] [RHEA:22060]
